Pathway: Neuroactive ligand signaling - Indicator indicator (greater honeyguide)
KEGG pathway iin04082
Organism: Indicator indicator (greater honeyguide) (Eukaryotes > Animals > Birds > other Telluraves)
Genes are placed on KEGG's reference pathway by orthology. The organism may not use every step.
Only part of this genome's gene assignments is listed here.
Class: Environmental Information Processing > Signaling molecules and interaction

Neuroactive ligand signaling is a process where receptors and ligands on the cell membrane initiate intracellular signaling pathways. It plays a crucial role in the development of various brain disorders.

[Interactions and regulation (reference wiring, genes placed by orthology)]
- L-Glutamate is linked to GRM5, GRM2 group (GRM2, GRM3, GRM4, GRM7), GRIN3B/GRIN2A/GRIN2C, GRIA1 group (GRIA1, GRIA2, GRIA3, GRIA4), GRIK1 group (GRIK1, GRIK2, GRIK3, GRIK4) and SLC1A3/SLC1A7/128978275 [SLC1A7] (relation type not given).
- GRM5 activates 128979568 [GNAQ] and GNAS.
- 128979568 [GNAQ] activates PLCB1/PLCB4/PLCB2.
- PLCB1/PLCB4/PLCB2 is linked to PRKCA/PRKCB via Diacylglycerol.
- GNAS activates ADCY1 group (ADCY1, ADCY2, ADCY3, ADCY5, ADCY6, ADCY7, ADCY8, ADCY9).
- ADCY1 group is linked to PRKACB via 3',5'-Cyclic AMP.
- GRM2 group activates GNB5 group (GNB5, GNAI2, GNB1, GNB3, GNG4, GNG5, GNG10, GNG12, 128980971 [GNAI], 128969995 [GNG11]).
- GNB5 group inhibits ADCY1 group.
- Calcium cation/Sodium cation is linked to GRIN3B/GRIN2A/GRIN2C (relation type not given).
- Sodium cation is linked to GRIA1 group (relation type not given).
- L-Adrenaline/L-Noradrenaline is linked to ADRA1D/ADRA1B/ADRA1A, ADRB1, ADRA2A/ADRA2B/ADRA2C and SLC6A2 (relation type not given).
- ADRA1D/ADRA1B/ADRA1A activates GNA11/128979568 [GNAQ].
- GNA11/128979568 [GNAQ] activates PLCB1/PLCB4/PLCB2.
- ADRA2A/ADRA2B/ADRA2C activates GNB5 group.
- ADRB1 activates GNAS.
- L-Adrenaline/L-Noradrenaline is linked to SLC18A2/SLC18A1 (relation type not given).
- Sodium cation/Calcium cation is linked to GRIK1 group (relation type not given).
- L-Glutamate is linked to SLC17A8/SLC17A6 (relation type not given).
- Histamine is linked to HRH1, HRH2/128974718 [HRH2] and HRH3 (relation type not given).
- HRH3 activates GNB5 group.
- HRH2/128974718 [HRH2] activates GNAS.
- HRH1 activates GNA11/128979568 [GNAQ].
- Histamine is linked to SLC18A2/SLC18A1 (relation type not given).
- 4-Aminobutanoate is linked to GABRA5 group (GABRA5, GABRA4, GABRA2, GABRA3, GABRA1, GABRA6, GABRB3, GABRB2, GABRD, GABRG1, GABRG2, GABRG3, GABRP, 128967879 [GABRP], 128972454 [GABRQ]) and 128971318 [SLC6A13] (relation type not given).
- Glycine is linked to GLRA1/GLRA3 and SLC6A9/SLC6A5 (relation type not given).
- Cl- is linked to GLRA1/GLRA3 (relation type not given).
- 4-Aminobutanoate is linked to SLC32A1 (relation type not given).
- ATP/ADP/UTP is linked to P2RY1/P2RY4 (relation type not given).
- P2RY1/P2RY4 activates GNA11/128979568 [GNAQ].
- Acetylcholine is linked to CHRM3/CHRM5, CHRM2 and CHRNA3 group (CHRNA3, CHRNA4, CHRNB2, CHRNB4, CHRNA6) (relation type not given).
- CHRM2 activates GNB5 group.
- CHRM3/CHRM5 activates GNA11/128979568 [GNAQ].
- Glycine is linked to SLC32A1 (relation type not given).
- ADP/UDP-glucose is linked to P2RY12 (relation type not given).
- P2RY12 activates GNB5 group.
- ATP is linked to P2RX3/P2RX4/P2RX5 (relation type not given).
- Adenosine is linked to ADORA2A/ADORA2B (relation type not given).
- ADORA2A/ADORA2B activates GNB5 group.
- Sodium cation/Calcium cation is linked to P2RX3/P2RX4/P2RX5 (relation type not given).
- Sodium cation/Calcium cation is linked to CHRNA3 group (relation type not given).
- POMC activates MC4R.
- MC4R activates GNAS.
- Dopamine is linked to DRD1, DRD5/128968062 [DRD5] and DRD2/DRD3/DRD4 (relation type not given).
- DRD1 activates 128979568 [GNAQ].
- DRD2/DRD3/DRD4 activates GNB5 group.
- GNB5 group inhibits ADCY5.
- DRD5/128968062 [DRD5] activates GNAL/GNAS.
- GNAL/GNAS activates ADCY5.
- ADCY5 is linked to PRKACB via 3',5'-Cyclic AMP.
- Dopamine is linked to SLC18A2/SLC18A1 (relation type not given).
- AGRP inhibits MC4R.
- POMC activates OPRD1/OPRK1/OPRM1.
- OPRD1/OPRK1/OPRM1 activates GNB5 group.
- 128978695 [TACR1] activates GNA11/128979568 [GNAQ].
- Serotonin is linked to HTR2B/HTR2A/HTR2C, HTR6/HTR7/128974869 [HTR7], HTR1F group (HTR1F, HTR1D, HTR1A, HTR1B, HTR1E, HTR5A, 128967276 [HTR5]), 128977858 [HTR3] and SLC6A4/128975591 [SLC6A4] (relation type not given).
- HTR1F group activates GNB5 group.
- HTR6/HTR7/128974869 [HTR7] activates GNAS.
- HTR2B/HTR2A/HTR2C activates GNA11/128979568 [GNAQ].
- Sodium cation is linked to 128977858 [HTR3] (relation type not given).
- Serotonin is linked to SLC18A2/SLC18A1 (relation type not given).

[Genes]
- CHAT (128968126): choline O-acetyltransferase [K00623; EC 2.3.1.6]
- PRKCA (128976680): classical protein kinase C alpha type [K02677; EC 2.7.11.13]
- CHRM2 (128971323): muscarinic acetylcholine receptor M2 [K04130]
- CHRM3 (128978703): muscarinic acetylcholine receptor M3 [K04131]
- CHRM5 (128981581): muscarinic acetylcholine receptor M5 [K04133]
- ADRA1A (128978676): adrenergic receptor alpha-1A [K04135]
- ADRA1B (128972970): adrenergic receptor alpha-1B [K04136]
- ADRA1D (128974705): adrenergic receptor alpha-1D [K04137]
- ADRA2A (128968115): adrenergic receptor alpha-2A [K04138]
- ADRA2B (128980141): adrenergic receptor alpha-2B [K04139]
- ADRA2C (128974857): adrenergic receptor alpha-2C [K04140]
- ADRB1 (128967825): adrenergic receptor beta-1 [K04141]
- DRD1 (128972979): dopamine receptor D1 [K04144]
- DRD2 (128977922): dopamine receptor D2 [K04145]
- DRD3 (128968732): dopamine receptor D3 [K04146]
- DRD4 (128974036): dopamine receptor D4 [K04147]
- HRH1 (128971784): histamine receptor H1 [K04149]
- HRH2 (128973050): histamine receptor H2 [K04150]
- 128974718: histamine receptor H2 [K04150]
- HRH3 (128975135): histamine receptor H3 [K04151]
- HTR1F (128970532): 5-hydroxytryptamine receptor 1 [K04153]
- HTR1D (128977721): 5-hydroxytryptamine receptor 1 [K04153]
- HTR1A (128979657): 5-hydroxytryptamine receptor 1 [K04153]
- HTR1B (128979674): 5-hydroxytryptamine receptor 1 [K04153]
- HTR1E (128980513): 5-hydroxytryptamine receptor 1 [K04153]
- HTR2B (128970895): 5-hydroxytryptamine receptor 2 [K04157]
- HTR2A (128971328): 5-hydroxytryptamine receptor 2 [K04157]
- HTR2C (128972615): 5-hydroxytryptamine receptor 2 [K04157]
- 128967276: 5-hydroxytryptamine receptor 5 [K04161]
- HTR5A (128973782): 5-hydroxytryptamine receptor 5 [K04161]
- HTR6 (128977531): 5-hydroxytryptamine receptor 6 [K04162]
- HTR7 (128968146): 5-hydroxytryptamine receptor 7 [K04163]
- 128974869: 5-hydroxytryptamine receptor 7 [K04163]
- MC4R (128967511): melanocortin 4 receptor [K04202]
- OPRD1 (128977624): delta-type opioid receptor [K04213]
- OPRK1 (128977143): kappa-type opioid receptor [K04214]
- OPRM1 (128980688): mu-type opioid receptor [K04215]
- 128978695: tachykinin receptor 1 [K04222]
- ADORA2A (128975698): adenosine receptor A2a [K04266]
- ADORA2B (128976939): adenosine receptor A2b [K04267]
- P2RY1 (128970658): P2Y purinoceptor 1 [K04270]
- P2RY4 (128972727): P2Y purinoceptor 4 [K04271]
- P2RY12 (128970927): P2Y purinoceptor 12 [K04298]
- PRKACB (128969318): protein kinase A [K04345; EC 2.7.11.11]
- GNG12 (128969409): guanine nucleotide-binding protein G(I)/G(S)/G(O) subunit gamma-12 [K04347]
- GNB1 (128977529): guanine nucleotide-binding protein G(I)/G(S)/G(T) subunit beta-1 [K04536]
- GNB5 (128972348): guanine nucleotide-binding protein subunit beta-5 [K04539]
- GNG4 (128978329): guanine nucleotide-binding protein G(I)/G(S)/G(O) subunit gamma-4 [K04541]
- GNG5 (128969328): guanine nucleotide-binding protein G(I)/G(S)/G(O) subunit gamma-5 [K04542]
- GNG10 (128979250): guanine nucleotide-binding protein G(I)/G(S)/G(O) subunit gamma-10 [K04545]
- 128969995: guanine nucleotide-binding protein G(I)/G(S)/G(O) subunit gamma-11 [K04546]
- GRM5 (128980664): metabotropic glutamate receptor 5 [K04604]
- GRM2 (128971580): metabotropic glutamate receptor 2 [K04605]
- GRM3 (128980831): metabotropic glutamate receptor 3 [K04606]
- GRM4 (128978188): metabotropic glutamate receptor 4 [K04607]
- GRM7 (128971584): metabotropic glutamate receptor 7 [K04609]
- GNAI2 (128971683): guanine nucleotide-binding protein G(i) subunit alpha [K04630]
- 128980971: guanine nucleotide-binding protein G(i) subunit alpha [K04630]
- GNAS (128975219): guanine nucleotide-binding protein G(s) subunit alpha [K04632]
- GNAL (128967447): guanine nucleotide-binding protein G(olf) subunit alpha [K04633]
- 128979568: guanine nucleotide-binding protein G(q) subunit alpha [K04634]
- GNA11 (128978338): guanine nucleotide-binding protein subunit alpha-11 [K04635]
- CHRNA3 (128972386): nicotinic acetylcholine receptor alpha-3 [K04805]
- CHRNA4 (128975274): nicotinic acetylcholine receptor alpha-4 [K04806]
- CHRNA6 (128979835): nicotinic acetylcholine receptor alpha-6 [K04808]
- CHRNB2 (128978943): nicotinic acetylcholine receptor beta-2 [K04813]
- CHRNB4 (128972369): nicotinic acetylcholine receptor beta-4 [K04815]
- 128977858: 5-hydroxytryptamine receptor 3 [K04819]
- SLC6A2 (128973561): solute carrier family 6 (neurotransmitter transporter, noradrenalin) member 2 [K05035]
- 128975591: solute carrier family 6 (neurotransmitter transporter, serotonin) member 4 [K05037]
- SLC6A4 (128976773): solute carrier family 6 (neurotransmitter transporter, serotonin) member 4 [K05037]
- SLC6A9 (128969426): solute carrier family 6 (neurotransmitter transporter, glycine) member 5/9 [K05038]
- SLC6A5 (128974033): solute carrier family 6 (neurotransmitter transporter, glycine) member 5/9 [K05038]
- 128971318: solute carrier family 6 (neurotransmitter transporter, GABA) member 13 [K05046]
- GABRA5 (128967582): gamma-aminobutyric acid receptor subunit alpha [K05175]
- GABRA4 (128968698): gamma-aminobutyric acid receptor subunit alpha [K05175]
- GABRA2 (128968706): gamma-aminobutyric acid receptor subunit alpha [K05175]
- GABRA3 (128972707): gamma-aminobutyric acid receptor subunit alpha [K05175]
- GABRA1 (128973170): gamma-aminobutyric acid receptor subunit alpha [K05175]
- GABRA6 (128973171): gamma-aminobutyric acid receptor subunit alpha [K05175]
- GABRB3 (128967559): gamma-aminobutyric acid receptor subunit beta [K05181]
- GABRB2 (128972789): gamma-aminobutyric acid receptor subunit beta [K05181]
- GABRD (128977383): gamma-aminobutyric acid receptor subunit delta [K05184]
- GABRG1 (128968372): gamma-aminobutyric acid receptor subunit gamma [K05186]
- GABRG2 (128973172): gamma-aminobutyric acid receptor subunit gamma [K05186]
- GABRG3 (128980646): gamma-aminobutyric acid receptor subunit gamma [K05186]
- 128967879: gamma-aminobutyric acid receptor subunit pi [K05189]
- GABRP (128972968): gamma-aminobutyric acid receptor subunit pi [K05189]
- 128972454: gamma-aminobutyric acid receptor subunit theta [K05192]
- GLRA1 (128972904): glycine receptor alpha-1 [K05193]
- GLRA3 (128968477): glycine receptor alpha-3 [K05195]
- GRIA1 (128972817): glutamate receptor 1 isoform X1 [K05197]
- GRIA2 (128968371): glutamate receptor 2 [K05198]
- GRIA3 (128972447): glutamate receptor 3 [K05199]
- GRIA4 (128981710): glutamate receptor 4 [K05200]
- GRIK1 (128970209): glutamate receptor, ionotropic kainate 1 [K05201]
- GRIK2 (128975967): glutamate receptor, ionotropic kainate 2 [K05202]
- GRIK3 (128977673): glutamate receptor, ionotropic kainate 3 [K05203]
- GRIK4 (128977919): glutamate receptor, ionotropic kainate 4 [K05204]
- GRIN2A (128974346): glutamate receptor ionotropic, NMDA 2A [K05209]
- GRIN2C (128976705): glutamate receptor ionotropic, NMDA 2C [K05211]
- GRIN3B (128980021): glutamate receptor ionotropic, NMDA 3B [K05214]
- P2RX3 (128973883): P2X purinoceptor 3 [K05217]
- P2RX4 (128975858): P2X purinoceptor 4 [K05218]
- P2RX5 (128977027): P2X purinoceptor 5 [K05219]
- POMC (128969167): proopiomelanocortin [K05228]
- AGRP (128973491): agouti related protein [K05231]
- SLC1A3 (128979823): solute carrier family 1 (glial high affinity glutamate transporter), member 3 [K05614]
- SLC1A7 (128969246): solute carrier family 1 (glutamate transporter), member 7 [K05618]
- 128978275: solute carrier family 1 (glutamate transporter), member 7 [K05618]
- 128968062: dopamine receptor D5 [K05840]
- DRD5 (128974806): dopamine receptor D5 [K05840]
- PLCB1 (128969111): phosphatidylinositol phospholipase C, beta [K05858; EC 3.1.4.11]
- PLCB4 (128969134): phosphatidylinositol phospholipase C, beta [K05858; EC 3.1.4.11]
- PLCB2 (128974071): phosphatidylinositol phospholipase C, beta [K05858; EC 3.1.4.11]
- GNB3 (128971076): guanine nucleotide-binding protein G(I)/G(S)/G(T) subunit beta-3 [K07825]
- ADCY1 (128969980): adenylate cyclase 1 [K08041; EC 4.6.1.1]
- ADCY2 (128967457): adenylate cyclase 2 [K08042; EC 4.6.1.1]
- ADCY3 (128968844): adenylate cyclase 3 [K08043; EC 4.6.1.1]
- ADCY5 (128966860): adenylate cyclase 5 [K08045; EC 4.6.1.1]
- ADCY6 (128979024): adenylate cyclase 6 [K08046; EC 4.6.1.1]
- ADCY7 (128973507): adenylate cyclase 7 [K08047; EC 4.6.1.1]
- ADCY8 (128970162): adenylate cyclase 8 [K08048; EC 4.6.1.1]
- ADCY9 (128974533): adenylate cyclase 9 [K08049; EC 4.6.1.1]
- SLC18A2 (128967904): MFS transporter, DHA1 family, solute carrier family 18 (vesicular amine transporter), member A1/2 [K08155]
- SLC18A1 (128978636): MFS transporter, DHA1 family, solute carrier family 18 (vesicular amine transporter), member A1/2 [K08155]
- SLC17A8 (128971154): MFS transporter, ACS family, solute carrier family 17 (sodium-dependent inorganic phosphate cotransporter), member 6/7/8 [K12302]
- SLC17A6 (128973895): MFS transporter, ACS family, solute carrier family 17 (sodium-dependent inorganic phosphate cotransporter), member 6/7/8 [K12302]
- SLC32A1 (128975151): solute carrier family 32 (vesicular inhibitory amino acid transporter) [K15015]
- PRKCB (128974659): classical protein kinase C beta type [K19662; EC 2.7.11.13]
